IMP biosynthesis via de novo pathway in Enterovirga rhinocerotis

Class: Purine metabolism. Proteins placed by automatic annotation (unreviewed entries).

Sub-pathway: IMP from 5-formamido-1-(5-phospho-D-ribosyl)imidazole-4-carboxamide
Step 1 of 1: IMP cyclohydrolase (EC 3.5.4.10); phosphoribosylaminoimidazolecarboxamide formyltransferase (EC 2.1.2.3). Genes: purH (EV668_2224, A0A4R7CA37)
  IMP + H2O = 5-formamido-1-(5-phospho-D-ribosyl)imidazole-4-carboxamide [RHEA:18445]
  (6R)-10-formyltetrahydrofolate + 5-amino-1-(5-phospho-beta-D-ribosyl)imidazole-4-carboxamide = 5-formamido-1-(5-phospho-D-ribosyl)imidazole-4-carboxamide + (6S)-5,6,7,8-tetrahydrofolate [RHEA:22192]

Sub-pathway: N(1)-(5-phospho-D-ribosyl)glycinamide from 5-phospho-alpha-D-ribose 1-diphosphate
Step 1 of 2: amidophosphoribosyltransferase (EC 2.4.2.14). Genes: purF (EV668_0969, A0A4R7C579)
  5-phospho-beta-D-ribosylamine + L-glutamate + diphosphate = 5-phospho-alpha-D-ribose 1-diphosphate + L-glutamine + H2O [RHEA:14905]
Step 2 of 2: phosphoribosylamine--glycine ligase (EC 6.3.4.13). Genes: purD (EV668_1152, A0A4R7C6W2)
  5-phospho-beta-D-ribosylamine + glycine + ATP = N(1)-(5-phospho-beta-D-ribosyl)glycinamide + ADP + phosphate + H(+) [RHEA:17453]

Sub-pathway: N(2)-formyl-N(1)-(5-phospho-D-ribosyl)glycinamide from N(1)-(5-phospho-D-ribosyl)glycinamide (10-formyl THF route)
Step 1 of 1: phosphoribosylglycinamide formyltransferase 1 (EC 2.1.2.2). Genes: purN (EV668_2195, A0A4R7C8E6)
  N(1)-(5-phospho-beta-D-ribosyl)glycinamide + (6R)-10-formyltetrahydrofolate = N(2)-formyl-N(1)-(5-phospho-beta-D-ribosyl)glycinamide + (6S)-5,6,7,8-tetrahydrofolate + H(+) [RHEA:15053]

Sub-pathway: 5-amino-1-(5-phospho-D-ribosyl)imidazole from N(2)-formyl-N(1)-(5-phospho-D-ribosyl)glycinamide
Step 1 of 2: phosphoribosylformylglycinamidine synthase (EC 6.3.5.3). Genes: purS (EV668_4039, A0A4R7BR95), purL (EV668_4100, A0A4R7BRF4)
  N(2)-formyl-N(1)-(5-phospho-beta-D-ribosyl)glycinamide + L-glutamine + ATP + H2O = 2-formamido-N(1)-(5-O-phospho-beta-D-ribosyl)acetamidine + L-glutamate + ADP + phosphate + H(+) [RHEA:17129]
Step 1 of 2: phosphoribosylformylglycinamidine synthase (EC 6.3.5.3); glutaminase (EC 3.5.1.2). Genes: purQ (EV668_4040, A0A4V3DXC3)
  N(2)-formyl-N(1)-(5-phospho-beta-D-ribosyl)glycinamide + L-glutamine + ATP + H2O = 2-formamido-N(1)-(5-O-phospho-beta-D-ribosyl)acetamidine + L-glutamate + ADP + phosphate + H(+) [RHEA:17129]
  L-glutamine + H2O = L-glutamate + NH4(+) [RHEA:15889]
Step 2 of 2: phosphoribosylformylglycinamidine cyclo-ligase (EC 6.3.3.1). Genes: purM (EV668_2194, A0A4R7C9D1)
  2-formamido-N(1)-(5-O-phospho-beta-D-ribosyl)acetamidine + ATP = 5-amino-1-(5-phospho-beta-D-ribosyl)imidazole + ADP + phosphate + H(+) [RHEA:23032]

Sub-pathway: 5-amino-1-(5-phospho-D-ribosyl)imidazole-4-carboxylate from 5-amino-1-(5-phospho-D-ribosyl)imidazole (N5-CAIR route)
Step 1 of 2: 5-(carboxyamino)imidazole ribonucleotide synthase (EC 6.3.4.18). Genes: purK (EV668_3684, A0A4R7BWY7)
  5-amino-1-(5-phospho-beta-D-ribosyl)imidazole + hydrogencarbonate + ATP = 5-carboxyamino-1-(5-phospho-D-ribosyl)imidazole + ADP + phosphate + 2 H(+) [RHEA:19317]
Step 2 of 2: 5-(carboxyamino)imidazole ribonucleotide mutase (EC 5.4.99.18). Genes: purE (EV668_3685, A0A4R7BYS2)
  5-carboxyamino-1-(5-phospho-D-ribosyl)imidazole + H(+) = 5-amino-1-(5-phospho-D-ribosyl)imidazole-4-carboxylate [RHEA:13193]

Sub-pathway: 5-amino-1-(5-phospho-D-ribosyl)imidazole-4-carboxamide from 5-amino-1-(5-phospho-D-ribosyl)imidazole-4-carboxylate
Step 1 of 2: phosphoribosylaminoimidazolesuccinocarboxamide synthase (EC 6.3.2.6). Genes: purC (EV668_4188, A0A4R7BNM9)
  5-amino-1-(5-phospho-D-ribosyl)imidazole-4-carboxylate + L-aspartate + ATP = (2S)-2-[5-amino-1-(5-phospho-beta-D-ribosyl)imidazole-4-carboxamido]succinate + ADP + phosphate + 2 H(+) [RHEA:22628]
Step 2 of 2: adenylosuccinate lyase (EC 4.3.2.2). Genes: EV668_1635 (A0A4R7C6W6)
  N(6)-(1,2-dicarboxyethyl)-AMP = fumarate + AMP [RHEA:16853]
  (2S)-2-[5-amino-1-(5-phospho-beta-D-ribosyl)imidazole-4-carboxamido]succinate = 5-amino-1-(5-phospho-beta-D-ribosyl)imidazole-4-carboxamide + fumarate [RHEA:23920]

Sub-pathway: formate from 10-formyl-5,6,7,8-tetrahydrofolate
Step 1 of 1: formyltetrahydrofolate deformylase (EC 3.5.1.10). Genes: purU (EV668_3696, A0A4R7BYB9)
  (6R)-10-formyltetrahydrofolate + H2O = (6S)-5,6,7,8-tetrahydrofolate + formate + H(+) [RHEA:19833]
